Organism: Marchantia polymorpha
Source: MapMan bin assignment (MapMan store resource 538)

Genes assigned to this bin (1):
- mapoly0001s0458

MapMan bin: Vesicle trafficking > anterograde trafficking > Coat protein II (COPII) coatomer machinery > regulatory protein (GOT1)
Identifier: 22.1.1.3
Parent bin: Vesicle trafficking > anterograde trafficking > Coat protein II (COPII) coatomer machinery
